One carbon pool by folate - Hydra vulgaris (swiftwater hydra)
KEGG pathway hmg00670
Organism: Hydra vulgaris (swiftwater hydra) (Eukaryotes > Animals > other Eumetazoa > Cnidarians)
Derived from the reference map by orthology, which does not show that the pathway is active here.
Class: Metabolism > Metabolism of cofactors and vitamins

[C1-unit interconversion, eukaryotes (module M00141, complete in this genome)]
1. Tetrahydrofolate <=> 5,10-Methylenetetrahydrofolate. 5,10-Methylenetetrahydrofolate + Glycine + H2O <=> Tetrahydrofolate + L-Serine (R00945, EC 2.1.2.1). Catalysed by glycine hydroxymethyltransferase: LOC100198722 (100198722), LOC100202856 (100202856).
2. 5,10-Methylenetetrahydrofolate <=> 5,10-Methenyltetrahydrofolate. 5,10-Methylenetetrahydrofolate + NADP+ <=> 5,10-Methenyltetrahydrofolate + NADPH (R01220, EC 1.5.1.5). Catalysed by methylenetetrahydrofolate dehydrogenase (NADP+) / methenyltetrahydrofolate cyclohydrolase / formyltetrahydrofolate synthetase: LOC100209510 (100209510).
3. 5,10-Methenyltetrahydrofolate <=> 10-Formyltetrahydrofolate. 5,10-Methenyltetrahydrofolate + H2O <=> 10-Formyltetrahydrofolate + H+ (R01655, EC 3.5.4.9). Catalysed by methylenetetrahydrofolate dehydrogenase (NADP+) / methenyltetrahydrofolate cyclohydrolase / formyltetrahydrofolate synthetase: LOC100209510.
4. 10-Formyltetrahydrofolate <=> Tetrahydrofolate. Tetrahydrofolate + Formate + ATP <=> ADP + Orthophosphate + 10-Formyltetrahydrofolate (R00943, EC 6.3.4.3). Catalysed by methylenetetrahydrofolate dehydrogenase (NADP+) / methenyltetrahydrofolate cyclohydrolase / formyltetrahydrofolate synthetase: LOC100209510.

[Methionine degradation (module M00035, complete in this genome)]
1. L-Methionine => S-Adenosyl-L-methionine. Orthophosphate + Diphosphate + S-Adenosyl-L-methionine <=> ATP + L-Methionine + H2O (R00177, EC 2.5.1.6). Catalysed by S-adenosylmethionine synthetase: LOC100199441 (100199441), LOC105844888 (105844888).
2. S-Adenosyl-L-methionine => S-Adenosyl-L-homocysteine. S-Adenosyl-L-methionine + DNA cytosine <=> S-Adenosyl-L-homocysteine + 5-Methylcytosine in DNA (R04858, EC 2.1.1.37). Catalysed by DNA (cytosine-5)-methyltransferase 1: LOC100202736 (100202736); DNA (cytosine-5)-methyltransferase 3: LOC100209870 (100209870).
3. S-Adenosyl-L-homocysteine => L-Homocysteine. S-Adenosyl-L-homocysteine + H2O <=> Adenosine + L-Homocysteine (R00192, EC 3.13.2.1). Catalysed by adenosylhomocysteinase: LOC100198914 (100198914), LOC100203841 (100203841).
4. L-Serine + L-Homocysteine => L-Cystathionine. L-Serine + L-Homocysteine <=> L-Cystathionine + H2O (R01290, EC 4.2.1.22). Catalysed by cystathionine beta-synthase: LOC100207380 (100207380), LOC100209141 (100209141).

[Betaine biosynthesis, choline => betaine (module M00555, complete in this genome)]
1. Choline => Betaine aldehyde. Choline + Acceptor <=> Betaine aldehyde + Reduced acceptor (R01025, EC 1.1.99.1). Catalysed by choline dehydrogenase: LOC100200022 (100200022), LOC100206241 (100206241), LOC100215517 (100215517).
2. Betaine aldehyde => Betaine. Betaine aldehyde + NAD+ + H2O <=> Betaine + NADH + 2 H+ (R02565, EC 1.2.1.8). Catalysed by aldehyde dehydrogenase family 7 member A1: LOC100198995 (100198995). Alternatively: Betaine aldehyde + NADP+ + H2O <=> Betaine + NADPH + 2 H+ (R02566, EC 1.2.1.8). Catalysed by aldehyde dehydrogenase family 7 member A1: LOC100198995.

[Betaine metabolism, animals, betaine => glycine (module M00974, complete in this genome)]
1. Betaine => N,N-Dimethylglycine. Betaine + L-Homocysteine <=> N,N-Dimethylglycine + L-Methionine (R02821, EC 2.1.1.5). Catalysed by betaine-homocysteine S-methyltransferase: LOC100206048 (100206048).
2. N,N-Dimethylglycine => Sarcosine. N,N-Dimethylglycine + Tetrahydrofolate + Electron-transferring flavoprotein <=> Sarcosine + 5,10-Methylenetetrahydrofolate + Reduced electron-transferring flavoprotein (R01565, EC 1.5.8.4). Catalysed by dimethylglycine dehydrogenase: LOC100209590 (100209590).
3. Sarcosine => Glycine. Sarcosine + Tetrahydrofolate + Electron-transferring flavoprotein <=> Glycine + 5,10-Methylenetetrahydrofolate + Reduced electron-transferring flavoprotein (R00611, EC 1.5.8.3). Catalysed by sarcosine dehydrogenase: LOC100197405 (100197405).

[Further reactions]
  L-Cystathionine => L-Cysteine. L-Cystathionine + H2O <=> L-Cysteine + Ammonia + 2-Oxobutanoate (R01001, EC 4.4.1.1). Catalysed by cystathionine gamma-lyase: LOC100214967 (100214967).
  5-Methyltetrahydrofolate <=> Tetrahydrofolate. 5-Methyltetrahydrofolate + L-Homocysteine <=> Tetrahydrofolate + L-Methionine (R00946, EC 2.1.1.13). Catalysed by 5-methyltetrahydrofolate--homocysteine methyltransferase: LOC100204966 (100204966).
  Tetrahydrofolate <=> 5,10-Methylenetetrahydrofolate. [Protein]-S8-aminomethyldihydrolipoyllysine + Tetrahydrofolate <=> Dihydrolipoylprotein + 5,10-Methylenetetrahydrofolate + Ammonia (R04125, EC 2.1.2.10). Catalysed by glycine cleavage system T protein (aminomethyltransferase): LOC100199685 (100199685).
  5,10-Methylenetetrahydrofolate => 5-Methyltetrahydrofolate. 5-Methyltetrahydrofolate + NADP+ <=> 5,10-Methylenetetrahydrofolate + NADPH + H+ (R01224, EC 1.5.1.53). Catalysed by methylenetetrahydrofolate reductase (NADPH): LOC100207609 (100207609).
  5,10-Methylenetetrahydrofolate <=> Dihydrofolate. dUMP + 5,10-Methylenetetrahydrofolate <=> Dihydrofolate + dTMP (R02101, EC 2.1.1.45). Catalysed by thymidylate synthase: LOC100209034 (100209034).
  Dihydrofolate <=> Tetrahydrofolate. Tetrahydrofolate + NAD+ <=> Dihydrofolate + NADH + H+ (R00936, EC 1.5.1.3). Catalysed by dihydrofolate reductase: LOC100211347 (100211347).
  Dihydrofolate <=> Tetrahydrofolate. Tetrahydrofolate + NADP+ <=> Dihydrofolate + NADPH + H+ (R00939, EC 1.5.1.3). Catalysed by dihydrofolate reductase: LOC100211347.
  5,10-Methenyltetrahydrofolate => Folinic acid. Folinic acid <=> 5,10-Methenyltetrahydrofolate + H2O (R02300, EC 2.1.2.10). Catalysed by glycine cleavage system T protein (aminomethyltransferase): LOC100199685.
  Folinic acid => 5,10-Methenyltetrahydrofolate. ATP + Folinic acid + H+ <=> ADP + Orthophosphate + 5,10-Methenyltetrahydrofolate (R02301, EC 6.3.3.2). Catalysed by 5-formyltetrahydrofolate cyclo-ligase: LOC100205496 (100205496).
  5,10-Methenyltetrahydrofolate => Tetrahydrofolate. 5'-Phosphoribosylglycinamide + 5,10-Methenyltetrahydrofolate + H2O <=> 5'-Phosphoribosyl-N-formylglycinamide + Tetrahydrofolate (R04326, EC 2.1.2.2). Catalysed by phosphoribosylamine--glycine ligase / phosphoribosylglycinamide formyltransferase / phosphoribosylformylglycinamidine cyclo-ligase: LOC100199281 (100199281).
  10-Formyltetrahydrofolate <=> Tetrahydrofolate. 10-Formyltetrahydrofolate + 5'-Phosphoribosylglycinamide <=> Tetrahydrofolate + 5'-Phosphoribosyl-N-formylglycinamide (R04325, EC 2.1.2.2). Catalysed by phosphoribosylamine--glycine ligase / phosphoribosylglycinamide formyltransferase / phosphoribosylformylglycinamidine cyclo-ligase: LOC100199281.
  10-Formyltetrahydrofolate <=> Tetrahydrofolate. 10-Formyltetrahydrofolate + 1-(5'-Phosphoribosyl)-5-amino-4-imidazolecarboxamide <=> Tetrahydrofolate + 1-(5'-Phosphoribosyl)-5-formamido-4-imidazolecarboxamide (R04560, EC 2.1.2.3). Catalysed by phosphoribosylaminoimidazolecarboxamide formyltransferase / IMP cyclohydrolase: LOC100200009 (100200009).
  Glycine + S-Adenosyl-L-methionine => Sarcosine + S-Adenosyl-L-homocysteine. S-Adenosyl-L-methionine + Glycine <=> S-Adenosyl-L-homocysteine + Sarcosine (R00367, EC 2.1.1.20). Catalysed by glycine N-methyltransferase: LOC100206590 (100206590).
  Folate => Tetrahydrofolate. Tetrahydrofolate + 2 NAD+ <=> Folate + 2 NADH + 2 H+ (R00937, EC 1.5.1.3). Catalysed by dihydrofolate reductase: LOC100211347.
  Folate => Tetrahydrofolate. Tetrahydrofolate + 2 NADP+ <=> Folate + 2 NADPH + 2 H+ (R00940, EC 1.5.1.3). Catalysed by dihydrofolate reductase: LOC100211347.
  Folate <=> Dihydrofolate. Dihydrofolate + NAD+ <=> Folate + NADH + H+ (R02235, EC 1.5.1.3). Catalysed by dihydrofolate reductase: LOC100211347.
  Folate <=> Dihydrofolate. Dihydrofolate + NADP+ <=> Folate + NADPH + H+ (R02236, EC 1.5.1.3). Catalysed by dihydrofolate reductase: LOC100211347.

[Other genes on the map]
  LOC100209748 (100209748): glycine dehydrogenase (decarboxylating), mitochondrial isoform X1 [K00281; EC 1.4.4.2]
  LOC100203520 (100203520): dihydrolipoyl dehydrogenase, mitochondrial isoform X1 [K00382; EC 1.8.1.4]
  LOC100213136 (100213136): glycine cleavage system H protein isoform X1 [K02437]

[Modules complete in this genome]
  Methionine degradation (M00035)
  C1-unit interconversion, eukaryotes (M00141)
  Cysteine biosynthesis, homocysteine + serine => cysteine (M00338)
  Betaine biosynthesis, choline => betaine (M00555)
  Glycine cleavage system (M00621)
  Betaine metabolism, animals, betaine => glycine (M00974)
